Metabolism and Physiological Effects of Orotic acid (SMP0124870, PW126373)

Organism: Homo sapiens
Category: Metabolite Pathway / Metabolic

Reactions among these elements:
1. L-Glutamine + 2 Adenosine triphosphate + Water + Hydrogen carbonate => Carbamoyl phosphate + 2 Adenosine diphosphate + Phosphate; enzyme: CAD protein (CAD)
2. N-Carbamoyl-L-aspartate <=> Dihydroorotate + Water; enzyme: dihydroorotate

Proteins:
Neutral amino acid transporter B(0) (SLC1A5, Q15758); CAD protein (CAD, P27708); Dihydroorotate dehydrogenase (quinone), mitochondrial (DHODH, Q02127)

Compounds and other labels in the diagram:
Adenosine diphosphate; Adenosine triphosphate; Carbamoyl phosphate; Dihydroorotate; Flavin Mononucleotide; Hydrogen carbonate; Hydroquinone; L-Aspartic acid; L-Glutamine; N-carbamoyl-L-aspartate; Orotate; Phosphate; Protein; quinol; Quinone; Water; Zinc (II) ion

Summary:
Orotic acid (orotate) is classified as a pyrimidinemonocarboxylic acid. Most urinary orotic acid is synthesized in the body, where it arises as an intermediate in the pathway for the synthesis of pyrimidine nucleotides. It originates from l-glutamine, which is obtained from protein sources such as red meat and eggs in the diet. L-glutamine is metabolized to orotate in the liver. L-glutamine is first converted to carbamoyl phosphate then to N-Carbamoyl-L-aspartate and finally to dihydroorotate by the CAD protein (carbamoyl-phosphate synthetase 2, aspartate transcarbamylase, and dihydroorotase). Dihydroorotate is converted to orotate in the mitochondria of the cell via the enzyme dihydroorotate dehydrogenase. Orotate can enter the bloodstream where it exerts detrimental effects on other systems. A build up of orotate in the body leads to acidosis which can have detrimental effects on other systems in the body causing renal failure, neurotoxicity, endothelial dysfunction and hypertension.

References:
PMID 25601987, PMID 29140435, PMID 8702519, PMID 10051606, PMID 10196349, PMID 1979741, PMID 15890648, PMID 8619816, PMID 16480261, PMID 1446837, PMID 7487077